Glycerophospholipid metabolism in Moellerella wisconsensis ATCC 35017

Class: Membrane lipid metabolism. Proteins placed by automatic annotation (unreviewed entries).

Member: glycerol-3-phosphate dehydrogenase [NAD(P)(+)] (EC 1.1.1.94); glycerol-3-phosphate dehydrogenase (NAD(+)) (EC 1.1.1.8). Genes: gpsA (M992_0550, A0A0N0IBK1)
  sn-glycerol 3-phosphate + NAD(+) = dihydroxyacetone phosphate + NADH + H(+) [RHEA:11092]
  sn-glycerol 3-phosphate + NADP(+) = dihydroxyacetone phosphate + NADPH + H(+) [RHEA:11096]
